Riboflavin biosynthesis in Gracilimonas mengyeensis

Class: Cofactor biosynthesis. Proteins placed by automatic annotation (unreviewed entries).

Sub-pathway: 2-hydroxy-3-oxobutyl phosphate from D-ribulose 5-phosphate
Step 1 of 1: 3,4-dihydroxy-2-butanone-4-phosphate synthase (EC 4.1.99.12). Genes: ribB (SAMN06265219_112141, A0A521ELQ1)
  D-ribulose 5-phosphate = (2S)-2-hydroxy-3-oxobutyl phosphate + formate + H(+) [RHEA:18457]

Sub-pathway: 5-amino-6-(D-ribitylamino)uracil from GTP
Step 2 of 4: diaminohydroxyphosphoribosylaminopyrimidine deaminase (EC 3.5.4.26); 5-amino-6-(5-phosphoribosylamino)uracil reductase (EC 1.1.1.193). Genes: SAMN06265219_105158 (A0A521CJA8)
  2,5-diamino-6-hydroxy-4-(5-phosphoribosylamino)-pyrimidine + H2O + H(+) = 5-amino-6-(5-phospho-D-ribosylamino)uracil + NH4(+) [RHEA:21868]
  5-amino-6-(5-phospho-D-ribitylamino)uracil + NADP(+) = 5-amino-6-(5-phospho-D-ribosylamino)uracil + NADPH + H(+) [RHEA:17845]

Sub-pathway: riboflavin from 2-hydroxy-3-oxobutyl phosphate and 5-amino-6-(D-ribitylamino)uracil
Step 1 of 2: 6,7-dimethyl-8-ribityllumazine synthase (EC 2.5.1.78). Genes: ribH (SAMN06265219_11351, A0A521ESV5)
  (2S)-2-hydroxy-3-oxobutyl phosphate + 5-amino-6-(D-ribitylamino)uracil = 6,7-dimethyl-8-(1-D-ribityl)lumazine + phosphate + 2 H2O + H(+) [RHEA:26152]
